(S)-allantoin degradation in Acinetobacter bereziniae LMG 1003 = CIP 70.12

Class: Nitrogen metabolism. Proteins placed by automatic annotation (unreviewed entries).

Sub-pathway: (S)-ureidoglycolate from allantoate (aminidohydrolase route)
Step 1 of 1: allantoicase (EC 3.5.3.4). Genes: alc (F938_02128, N9DED6)
  allantoate + H2O = (S)-ureidoglycolate + urea [RHEA:11016]
